Coenzyme A biosynthesis in Acinetobacter tjernbergiae DSM 14971 = CIP 107465

Class: Cofactor biosynthesis. Proteins placed by automatic annotation (unreviewed entries).

Sub-pathway: CoA from (R)-pantothenate
Step 1 of 5: pantothenate kinase (EC 2.7.1.33). Genes: coaX (F990_02234, V2V2F0)
  (R)-pantothenate + ATP = (R)-4'-phosphopantothenate + ADP + H(+) [RHEA:16373]
Step 3 of 5: phosphopantothenoylcysteine decarboxylase (EC 4.1.1.36); phosphopantothenate--cysteine ligase (CTP) (EC 6.3.2.5). Genes: coaBC (F990_02442, V2V197)
  N-[(R)-4-phosphopantothenoyl]-L-cysteine + H(+) = (R)-4'-phosphopantetheine + CO2 [RHEA:16793]
  (R)-4'-phosphopantothenate + L-cysteine + CTP = N-[(R)-4-phosphopantothenoyl]-L-cysteine + CMP + diphosphate + H(+) [RHEA:19397]
Step 4 of 5: pantetheine-phosphate adenylyltransferase (EC 2.7.7.3). Genes: coaD (F990_03374, V2UXP3)
  (R)-4'-phosphopantetheine + ATP + H(+) = 3'-dephospho-CoA + diphosphate [RHEA:19801]
Step 5 of 5: dephospho-CoA kinase (EC 2.7.1.24). Genes: coaE (F990_01362, V2V5J4)
  3'-dephospho-CoA + ATP = ADP + CoA + H(+) [RHEA:18245]
